Organism: Pyrococcus abyssi GE5. Proteins placed by automatic annotation (unreviewed entries).

Other members. Genes: fucA (PAB0117, Q9V2A0)

Pathway: coenzyme F420 biosynthesis (cofactor biosynthesis) in Pyrococcus abyssi GE5.
